# Runx1
Organism: Rattus norvegicus (translated from human by orthology)
Identifier: A0A0G2JYQ4

Regulation collected from pathway and interaction resources:
1. A0A8I6GMB2 activates Runx1 [BioGRID, HINT, HPRD, HuRI, InnateDB, IntAct, Lit-BM-17, SIGNOR, SPIKE, Wang; PMID 10856244, 14729951, 11276260, 17431401, 25678665, 2845103, 28536267, 33961781, 34591612, 35914814, 9751710, 24522927, 11742995, 14752096, 15331439, 20195544, 22498736, 23333304, 26598521, 11179217, 17145710]
2. A6K295 activates (majority of sources) or inhibits Runx1 [HPRD, IntAct, Lit-BM-17, PhosphoSite, SIGNOR, SPIKE, Wang, iPTMnet; PMID 17431401, 25241761, 15475366, 16046550, 17015473, 17023045, 18261462, 20478528, 22531928, 21059642]
3. Cdk1 (Cyclin-dependent kinase 1) activates (majority of sources) or inhibits Runx1 [HPRD, PhosphoSite, REACH, SIGNOR, Sparser, iPTMnet; PMID 18003885, 21059642, 16046550, 17015473, 19386523, 25914884]
4. Cdk2 activates (majority of sources) or inhibits Runx1 [HPRD, NetworKIN, PhosphoSite, REACH, SIGNOR, iPTMnet; PMID 17570479, 16046550, 17015473, 25914884]
5. Ep300 acts on Runx1 [HINT, HPRD, SPIKE, iPTMnet; PMID 14752096, 16917507]
6. Kmt2a activates Runx1 [SIGNOR; PMID 22012064, 23817177]
7. Tle1 inhibits Runx1 [HPRD, Lit-BM-17, SPIKE, Wang; PMID 9751710, 17145710]
8. Carm1 (Histone-arginine methyltransferase CARM1) inhibits Runx1 [SIGNOR; PMID 24332853]
9. Gata1 (Erythroid transcription factor) activates Runx1 [SIGNOR; PMID 17725493]
10. Mapk1 activates (majority of sources) or inhibits Runx1 [HPRD, PhosphoSite, SIGNOR, Wang, iPTMnet; PMID 16046550]
11. Mecom inhibits Runx1 [SIGNOR; PMID 17575132]
12. Pak4 acts on Runx1 [PhosphoSite, Sparser; PMID 32549768]
13. Pim1 (Serine/threonine-protein kinase pim-1) activates Runx1 [SIGNOR; PMID 16684349]
14. Rad21 inhibits Runx1 [SIGNOR; PMID 26607380]
15. Src (Proto-oncogene tyrosine-protein kinase Src) activates Runx1 [SIGNOR; PMID 26598521]
16. Signalling regulators without a cited paper, each inhibits Runx1: A6HIJ2 [KEGG]; Runx1t1 [Wang]
17. Signalling regulators without a cited paper, each acts on Runx1: Mapk3 [HPRD, PhosphoSite, iPTMnet]
18. Signalling regulators without a cited paper, each activates Runx1: Runx3, Tp63 [Wang]
19. Runx1 induces transcription of Runx1 [ExTRI, JASPAR, PAZAR, ReMap, DoRothEA confidence B; PMID 10717473, 12771199, 14970218, 16964375, 17213321, 17592252, 17692541, 18271940, 18474616, 19321859, 21576367, 21750091, 22451420, 22689058, 22983443, 23064151, 25043025, 8876234, 20019798]
20. Runx3 represses transcription of Runx1 [ARACNe-GTEx, ExTRI, HOCOMOCO, JASPAR, NTNU.Curated, ReMap, TFactS, TRRUST, DoRothEA confidence A; PMID 15688019, 17488194, 19403666]
21. Erg induces transcription of Runx1 [ExTRI, NTNU.Curated, ReMap, DoRothEA confidence D; PMID 21245161, 22983443]
22. A0A0G2JSI8 regulates transcription of Runx1 [HTRIdb, PAZAR, ReMap, DoRothEA confidence B; PMID 20610535]
23. A0A8I5ZMQ8 represses transcription of Runx1 [ExTRI, NTNU.Curated, PAZAR, ReMap, DoRothEA confidence B; PMID 24321385]
24. A0A8I5ZY95 represses transcription of Runx1 [Pavlidis2021, ReMap, RegNetwork, TRED, DoRothEA confidence B; PMID 21317192]
25. A0A8I6APH7 represses transcription of Runx1 [ARACNe-GTEx, TRRUST, DoRothEA confidence A; PMID 11486032]
26. A0A8I6GMB2 induces transcription of Runx1 [TRRUST; PMID 24648201]
27. A6HC66 regulates transcription of Runx1 [ARACNe-GTEx, HTRIdb, PAZAR, ReMap, DoRothEA confidence B; PMID 19828020]
28. A6JNM5 induces transcription of Runx1 [ExTRI, NTNU.Curated; PMID 15735013]
29. A6JXQ3 induces transcription of Runx1 [Pavlidis2021; PMID 22934838]
30. Arid5b induces transcription of Runx1 [SIGNOR; PMID 29326336]
31. Esr1 regulates transcription of Runx1 [HTRIdb, PAZAR, ReMap, DoRothEA confidence B; PMID 18414489]
32. Fli1 induces transcription of Runx1 [ExTRI, NTNU.Curated, ReMap, DoRothEA confidence D; PMID 22983443]
33. Foxp3 regulates transcription of Runx1 [HTRIdb; PMID 20554955]
34. Gata1 (Erythroid transcription factor) induces transcription of Runx1 [ReMap, TRRUST, DoRothEA confidence B; PMID 16628190]
35. Hbp1 induces transcription of Runx1 [ReMap, TFactS, DoRothEA confidence A; PMID 16179914]
36. L3mbtl1 (Lethal(3)malignant brain tumor-like protein 1) represses transcription of Runx1 [ExTRI, NTNU.Curated, TRRUST, DoRothEA confidence D; PMID 18474616]
37. Pitx1 (Pituitary homeobox 1) represses transcription of Runx1 [TRRUST, DoRothEA confidence D; PMID 21425961]
38. Prdm14 regulates transcription of Runx1 [PAZAR, ReMap, DoRothEA confidence B; PMID 20953172]
39. Rad21 represses transcription of Runx1 [SIGNOR; PMID 24321385]
40. Runx2 represses transcription of Runx1 [ARACNe-GTEx, ExTRI, HOCOMOCO, JASPAR, NTNU.Curated, ReMap, DoRothEA confidence B; PMID 22713854]
41. Smad1 induces transcription of Runx1 [ExTRI, NTNU.Curated, ReMap, DoRothEA confidence D; PMID 17213321]
42. Tal1 induces transcription of Runx1 [ExTRI, NTNU.Curated, PAZAR, ReMap, DoRothEA confidence B; PMID 18184866]
43. Tle3 represses transcription of Runx1 [TRRUST; PMID 19403666]
44. Top2b induces transcription of Runx1 [TRRUST; PMID 24327541]
45. Tp63 (Tumor protein 63) induces transcription of Runx1 [ExTRI, NTNU.Curated, ReMap, DoRothEA confidence D; PMID 18275068]
46. Trps1 represses transcription of Runx1 [Pavlidis2021, TFactS; PMID 21122804]
47. Transcription factors without a cited paper, each regulates transcription of Runx1: Creb1, Sp1 [ReMap, RegNetwork, TRED, DoRothEA confidence B]; Spi1 [ARACNe-GTEx, ENCODE-proximal, PAZAR, ReMap, RegNetwork, TRED, DoRothEA confidence A]
48. Transcription factors without a cited paper, each induces transcription of Runx1: Ets1 [PAZAR, ReMap, RegNetwork, TFactS, TRED, TRRD, DoRothEA confidence A]
49. Binding partners, no direction known: A0A0G2JSI8 [Cui2007, HPRD, NetPath, SPIKE, Wang; PMID 10521447]; Cbfa2t2 [BioGRID, HPRD, SPIKE; PMID 9447981, 10675041, 16713569]; Cebpb [BioGRID, HPRD; PMID 8622667]; Elf2 [HINT, HPRD, SPIKE; PMID 10207087, 14970218, 17145710]; Elf4 [HINT, HPRD, SPIKE; PMID 10207087, 14970218, 17145710]; Fos [HINT, HPRD; PMID 11274169, 11641401]; Foxp3 [HPRD, KEGG; PMID 17377532]; Jun [HINT, HPRD; PMID 11274169, 11641401]; Jup [KEGG]; Kat6b [HPRD, SPIKE; PMID 11965546, 16713569]; Ncor2 [HINT, HPRD; PMID 16042694, 17560331]; Runx1 [HINT, NetPath; PMID 10856244, 12377125, 16616331, 18768464]; Smad3 [NetPath, Wang; PMID 10531362]; Tal1 [HINT, IntAct; PMID 19497860, 21179004]; Wwtr1 [HPRD, Lit-BM-17; PMID 11118213]; Yap1 [BioGRID, HINT, HPRD, LMPID, Lit-BM-17; PMID 18701449, 10228168, 25283809, 18280240]